Valine, leucine and isoleucine degradation - Altererythrobacter rubellus
KEGG pathway arue00280
Organism: Altererythrobacter rubellus (Prokaryotes > Bacteria > Alphaproteobacteria > Altererythrobacter)
The steps and any description are KEGG's general ones. This genome's genes are matched to them by orthology.
Only part of this genome's gene assignments is listed here.
Class: Metabolism > Amino acid metabolism

Propanoyl-CoA metabolism, propanoyl-CoA => succinyl-CoA (module M00741, complete in this genome)
1. Propanoyl-CoA => (S)-Methylmalonyl-CoA. ATP + Propanoyl-CoA + HCO3- <=> ADP + Orthophosphate + (S)-Methylmalonyl-CoA (R01859, EC 6.4.1.3). Catalysed by propionyl-CoA carboxylase alpha subunit: QQX03_08855; propionyl-CoA carboxylase beta subunit: QQX03_08885.
2. (S)-Methylmalonyl-CoA <=> (R)-Methylmalonyl-CoA. (R)-Methylmalonyl-CoA <=> (S)-Methylmalonyl-CoA (R02765, EC 5.1.99.1). Catalysed by methylmalonyl-CoA/ethylmalonyl-CoA epimerase: mce (QQX03_08870).
3. (R)-Methylmalonyl-CoA <=> Succinyl-CoA (R00833, EC 5.4.99.2). Catalysed by methylmalonyl-CoA mutase: scpA (QQX03_08860).

Further reactions
* L-Leucine <=> 4-Methyl-2-oxopentanoate. L-Leucine + 2-Oxoglutarate <=> 4-Methyl-2-oxopentanoate + L-Glutamate (R01090, EC 2.6.1.42). Catalysed by branched-chain amino acid aminotransferase: QQX03_05415, QQX03_07790.
* 4-Methyl-2-oxopentanoate + Thiamin diphosphate => 3-Methyl-1-hydroxybutyl-ThPP. 4-Methyl-2-oxopentanoate + Thiamin diphosphate <=> 3-Methyl-1-hydroxybutyl-ThPP + CO2 (R07601, EC 1.2.4.4). Catalysed by 2-oxoisovalerate dehydrogenase E1 component subunit alpha: QQX03_08605; 2-oxoisovalerate dehydrogenase E1 component subunit beta: QQX03_08600.
* 3-Methyl-1-hydroxybutyl-ThPP + Enzyme N6-(lipoyl)lysine <=> [Dihydrolipoyllysine-residue (2-methylpropanoyl)transferase] S-(3-methylbutanoyl)dihydrolipoyllysine + Thiamin diphosphate (R07602, EC 1.2.4.4). Catalysed by 2-oxoisovalerate dehydrogenase E1 component subunit alpha: QQX03_08605; 2-oxoisovalerate dehydrogenase E1 component subunit beta: QQX03_08600.
* [Dihydrolipoyllysine-residue (2-methylpropanoyl)transferase] S-(3-methylbutanoyl)dihydrolipoyllysine => 3-Methylbutanoyl-CoA + Enzyme N6-(dihydrolipoyl)lysine. 3-Methylbutanoyl-CoA + Enzyme N6-(dihydrolipoyl)lysine <=> CoA + [Dihydrolipoyllysine-residue (2-methylpropanoyl)transferase] S-(3-methylbutanoyl)dihydrolipoyllysine (R04097, EC 2.3.1.168). Catalysed by 2-oxoisovalerate dehydrogenase E2 component (dihydrolipoyl transacylase): QQX03_08595.
* Enzyme N6-(dihydrolipoyl)lysine => Enzyme N6-(lipoyl)lysine. Enzyme N6-(dihydrolipoyl)lysine + NAD+ <=> Enzyme N6-(lipoyl)lysine + NADH + H+ (R07618, EC 1.8.1.4). Catalysed by dihydrolipoyl dehydrogenase: lpdA (QQX03_05705), lpdA (QQX03_07815).
* 3-Methylcrotonyl-CoA => 3-Methylglutaconyl-CoA. ATP + 3-Methylcrotonyl-CoA + HCO3- <=> ADP + Orthophosphate + 3-Methylglutaconyl-CoA (R04138, EC 6.4.1.4). Catalysed by 3-methylcrotonyl-CoA carboxylase alpha subunit: QQX03_00375.
* 3-Methyl-2-oxobutanoic acid + Thiamin diphosphate => 2-Methyl-1-hydroxypropyl-ThPP. 3-Methyl-2-oxobutanoic acid + Thiamin diphosphate <=> 2-Methyl-1-hydroxypropyl-ThPP + CO2 (R07599, EC 1.2.4.4). Catalysed by 2-oxoisovalerate dehydrogenase E1 component subunit alpha: QQX03_08605; 2-oxoisovalerate dehydrogenase E1 component subunit beta: QQX03_08600.
* 2-Methyl-1-hydroxypropyl-ThPP + Enzyme N6-(lipoyl)lysine <=> [Dihydrolipoyllysine-residue (2-methylpropanoyl)transferase] S-(2-methylpropanoyl)dihydrolipoyllysine + Thiamin diphosphate (R07600, EC 1.2.4.4). Catalysed by 2-oxoisovalerate dehydrogenase E1 component subunit alpha: QQX03_08605; 2-oxoisovalerate dehydrogenase E1 component subunit beta: QQX03_08600.
* (S)-3-Methyl-2-oxopentanoic acid + Thiamin diphosphate => 2-Methyl-1-hydroxybutyl-ThPP. (S)-3-Methyl-2-oxopentanoic acid + Thiamin diphosphate <=> 2-Methyl-1-hydroxybutyl-ThPP + CO2 (R07603, EC 1.2.4.4). Catalysed by 2-oxoisovalerate dehydrogenase E1 component subunit alpha: QQX03_08605; 2-oxoisovalerate dehydrogenase E1 component subunit beta: QQX03_08600.
* Enzyme N6-(lipoyl)lysine + 2-Methyl-1-hydroxybutyl-ThPP => [Dihydrolipoyllysine-residue (2-methylpropanoyl)transferase] S-(2-methylbutanoyl)dihydrolipoyllysine + Thiamin diphosphate. 2-Methyl-1-hydroxybutyl-ThPP + Enzyme N6-(lipoyl)lysine <=> [Dihydrolipoyllysine-residue (2-methylpropanoyl)transferase] S-(2-methylbutanoyl)dihydrolipoyllysine + Thiamin diphosphate (R07604, EC 1.2.4.4). Catalysed by 2-oxoisovalerate dehydrogenase E1 component subunit alpha: QQX03_08605; 2-oxoisovalerate dehydrogenase E1 component subunit beta: QQX03_08600.
* [Dihydrolipoyllysine-residue (2-methylpropanoyl)transferase] S-(2-methylbutanoyl)dihydrolipoyllysine => (S)-2-Methylbutanoyl-CoA + Enzyme N6-(dihydrolipoyl)lysine. (S)-2-Methylbutanoyl-CoA + Enzyme N6-(dihydrolipoyl)lysine <=> CoA + [Dihydrolipoyllysine-residue (2-methylpropanoyl)transferase] S-(2-methylbutanoyl)dihydrolipoyllysine (R03174, EC 2.3.1.168). Catalysed by 2-oxoisovalerate dehydrogenase E2 component (dihydrolipoyl transacylase): QQX03_08595.
* 2-Methylbut-2-enoyl-CoA => (2S,3S)-3-Hydroxy-2-methylbutanoyl-CoA. (2S,3S)-3-Hydroxy-2-methylbutanoyl-CoA <=> 2-Methylbut-2-enoyl-CoA + H2O (R04204, EC 4.2.1.17). Catalysed by enoyl-CoA hydratase: QQX03_00450.
* Acetyl-CoA <=> Acetoacetyl-CoA. 2 Acetyl-CoA <=> CoA + Acetoacetyl-CoA (R00238, EC 2.3.1.9). Catalysed by acetyl-CoA C-acetyltransferase: QQX03_01000, QQX03_01050, QQX03_04675, QQX03_04680, QQX03_07240, QQX03_10295.
* [Dihydrolipoyllysine-residue (2-methylpropanoyl)transferase] S-(2-methylpropanoyl)dihydrolipoyllysine => 2-Methylpropanoyl-CoA + Enzyme N6-(dihydrolipoyl)lysine. 2-Methylpropanoyl-CoA + Enzyme N6-(dihydrolipoyl)lysine <=> CoA + [Dihydrolipoyllysine-residue (2-methylpropanoyl)transferase] S-(2-methylpropanoyl)dihydrolipoyllysine (R02662, EC 2.3.1.168). Catalysed by 2-oxoisovalerate dehydrogenase E2 component (dihydrolipoyl transacylase): QQX03_08595.
* 2-Methylprop-2-enoyl-CoA => (S)-3-Hydroxyisobutyryl-CoA. 2-Methylprop-2-enoyl-CoA + H2O <=> (S)-3-Hydroxyisobutyryl-CoA (R04224, EC 4.2.1.17). Catalysed by enoyl-CoA hydratase: QQX03_00450.
* (S)-3-Hydroxyisobutyrate <=> (S)-Methylmalonate semialdehyde. (S)-3-Hydroxyisobutyrate + NAD+ <=> (S)-Methylmalonate semialdehyde + NADH + H+ (R05066, EC 1.1.1.31). Catalysed by 3-hydroxyisobutyrate dehydrogenase: mmsB (QQX03_00455).
* 3-Methylcrotonyl-CoA <=> 3-Hydroxyisovaleryl-CoA. 3-Hydroxyisovaleryl-CoA <=> 3-Methylcrotonyl-CoA + H2O (R04137, EC 4.2.1.17). Catalysed by enoyl-CoA hydratase: QQX03_00450.
* L-Valine <=> 3-Methyl-2-oxobutanoic acid. L-Valine + 2-Oxoglutarate <=> 3-Methyl-2-oxobutanoic acid + L-Glutamate (R01214, EC 2.6.1.42). Catalysed by branched-chain amino acid aminotransferase: QQX03_05415, QQX03_07790.
* 2-Methyl-3-oxopropanoate => Propanoyl-CoA. 2-Methyl-3-oxopropanoate + CoA + NAD+ <=> Propanoyl-CoA + CO2 + NADH + H+ (R00922, EC 1.2.1.27). Catalysed by malonate-semialdehyde dehydrogenase (acetylating) / methylmalonate-semialdehyde dehydrogenase: QQX03_00430.
* L-Isoleucine <=> (S)-3-Methyl-2-oxopentanoic acid. L-Isoleucine + 2-Oxoglutarate <=> (S)-3-Methyl-2-oxopentanoic acid + L-Glutamate (R02199, EC 2.6.1.42). Catalysed by branched-chain amino acid aminotransferase: QQX03_05415, QQX03_07790.

Modules complete in this genome
* Propanoyl-CoA metabolism, propanoyl-CoA => succinyl-CoA (M00741)
